TRNA-queuosine biosynthesis in Flaviaestuariibacter flavus

Class: tRNA modification. Proteins placed by automatic annotation (unreviewed entries).

Member: tRNA-guanosine(34) preQ1 transglycosylase (EC 2.4.2.29). Genes: tgt (EPD60_06555, A0A4R1BKC7)
  7-aminomethyl-7-carbaguanine + guanosine(34) in tRNA = 7-aminomethyl-7-carbaguanosine(34) in tRNA + guanine [RHEA:24104]
Member: S-adenosylmethionine:tRNA ribosyltransferase-isomerase (EC 2.4.99.17). Genes: queA (EPD60_14160, A0A4R1B6Q4), queA (EPD60_11025, A0A4V2NVR4)
  7-aminomethyl-7-carbaguanosine(34) in tRNA + S-adenosyl-L-methionine = epoxyqueuosine(34) in tRNA + adenine + L-methionine + 2 H(+) [RHEA:32155]
Member: epoxyqueuosine reductase (EC 1.17.99.6). Genes: queG (EPD60_14325, A0A4R1B8N3)
  epoxyqueuosine(34) in tRNA + AH2 = queuosine(34) in tRNA + A + H2O [RHEA:32159]
